# Galactose metabolism - Haloprofundus sp. MHR1
KEGG pathway halm00052
Organism: Haloprofundus sp. MHR1 (Prokaryotes > Archaea > Methanobacteriota > Haloprofundus)
The steps and any description are KEGG's general ones. This genome's genes are matched to them by orthology.
Class: Metabolism > Carbohydrate metabolism

Reactions:
  UDP-alpha-D-galactose <=> UDP-glucose. UDP-glucose <=> UDP-alpha-D-galactose (R00291, EC 5.1.3.2). Catalysed by UDP-glucose 4-epimerase: FCF25_02000, FCF25_13880, FCF25_14810.
  D-Galactonate => 2-Dehydro-3-deoxy-D-galactonate. D-Galactonate <=> 2-Dehydro-3-deoxy-D-galactonate + H2O (R03033, EC 4.2.1.140). Catalysed by gluconate/galactonate dehydratase: FCF25_14340.
  alpha-D-Glucose <=> alpha-D-Glucose 6-phosphate. ATP + alpha-D-Glucose <=> ADP + alpha-D-Glucose 6-phosphate (R01786, EC 2.7.1.2). Catalysed by glucokinase: FCF25_03775, FCF25_08700.
  Sucrose => D-Glucose + D-Fructose. Sucrose + H2O <=> D-Fructose + D-Glucose (R00801, EC 3.2.1.10, 3.2.1.26). Catalysed by oligo-1,6-glucosidase: FCF25_12120; beta-fructofuranosidase: FCF25_01030.
  Raffinose => Melibiose. Raffinose + H2O <=> Melibiose + D-Fructose (R02410, EC 3.2.1.26). Catalysed by beta-fructofuranosidase: FCF25_01030.
  Stachyose => D-Gal alpha 1->6D-Gal alpha 1->6D-Glucose. Stachyose + H2O <=> D-Gal alpha 1->6D-Gal alpha 1->6D-Glucose + D-Fructose (R03635, EC 3.2.1.26). Catalysed by beta-fructofuranosidase: FCF25_01030.
  D-Glucose 1-phosphate <=> alpha-D-Glucose 6-phosphate (R00959, EC 5.4.2.2). Catalysed by phosphomannomutase / phosphoglucomutase: glmM (FCF25_06385).
